Organism: Pisum sativum
Source: MapMan bin assignment (PLAZA 5.0)

Genes assigned to this bin (1):
- Psat7g046360

MapMan bin: Protein biosynthesis > organelle machinery > mitochondrial ribosome > small ribosomal subunit proteome > component mtRPS5
Identifier: 17.7.1.2.4
Parent bin: Protein biosynthesis > organelle machinery > mitochondrial ribosome > small ribosomal subunit proteome
